Ether lipid biosynthesis in Calidris pygmaea

Class: Glycerolipid metabolism. Proteins placed by automatic annotation (unreviewed entries).

Member: alkylglycerone-phosphate synthase (EC 2.5.1.26). Genes: ENSCPGG00000017123.1 (A0A8C3KRI1)
  a long chain fatty alcohol + a 1-acylglycerone 3-phosphate = a 1-O-alkylglycerone 3-phosphate + a long-chain fatty acid + H(+) [RHEA:36171]
  1-hexadecanoylglycerone 3-phosphate + hexadecan-1-ol = 1-O-hexadecylglycerone 3-phosphate + hexadecanoate + H(+) [RHEA:40659]
  1-hexadecanoylglycerone 3-phosphate + a long-chain fatty acid = a 1-acylglycerone 3-phosphate + hexadecanoate [RHEA:40727]
